# Protein biosynthesis > ribosome biogenesis > large ribosomal subunit (LSU) > LSU processome > pre-60S ribosomal subunit nuclear assembly > ARPF2-ARRS1 assembly complex > component ARRS1

Organism: Eragrostis curvula
Source: MapMan bin assignment (PLAZA 5.0)

Genes assigned to this bin (1):
- EJB05_17943

Identifier: 17.1.2.2.1.11.2
Parent bin: Protein biosynthesis > ribosome biogenesis > large ribosomal subunit (LSU) > LSU processome > pre-60S ribosomal subunit nuclear assembly > ARPF2-ARRS1 assembly complex
